# Arabinogalactan biosynthesis - Mycobacterium - Candidatus Protofrankia datiscae
KEGG pathway fsy00572
Organism: Candidatus Protofrankia datiscae (Prokaryotes > Bacteria > Actinomycetota > Protofrankia)
Genes are placed on KEGG's reference pathway by orthology. The organism may not use every step.
Class: Metabolism > Glycan biosynthesis and metabolism

[Reactions]
- Decaprenol phosphate + UDP-N-acetyl-D-glucosamine => GlcNAc-pyrophosphoryldecaprenol. UDP-N-acetyl-D-glucosamine + Decaprenol phosphate <=> UMP + GlcNAc-pyrophosphoryldecaprenol (R12075, EC 2.7.8.35). Catalysed by UDP-GlcNAc:undecaprenyl-phosphate/decaprenyl-phosphate GlcNAc-1-phosphate transferase: FsymDg_1691, FsymDg_3852.
- GlcNAc-pyrophosphoryldecaprenol + dTDP-L-rhamnose => Rhamnosyl-N-acetyl-glucosaminyl-decaprenyl diphosphate. dTDP-L-rhamnose + GlcNAc-pyrophosphoryldecaprenol <=> dTDP + Rhamnosyl-N-acetyl-glucosaminyl-decaprenyl diphosphate (R12077, EC 2.4.1.289). Catalysed by N-acetylglucosaminyl-diphospho-decaprenol L-rhamnosyltransferase: FsymDg_1071.

[Other genes on the map]
- FsymDg_2137: coagulation factor 5/8 type domain protein [K16648; EC 2.4.2.-]
